Organism: Homo sapiens

Components:
1. EFCAB7 (EF-hand calcium-binding domain-containing protein 7, UniProt A8K855)
2. SHC1 (SHC-transforming protein 1, UniProt P29353)
3. TTC23 (Tetratricopeptide repeat protein 23, UniProt Q5W5X9)
4. IQCE (IQ domain-containing protein E, UniProt Q6IPM2)
5. TTC23L (Tetratricopeptide repeat protein 23-like, UniProt Q6PF05)
6. RFFL (E3 ubiquitin-protein ligase rififylin, UniProt Q8WZ73)
7. RNF34 (E3 ubiquitin-protein ligase RNF34, UniProt Q969K3)

hu.MAP: huMAP3_12595.1
Evidence: machine learning method evidence used in automatic assertion (ECO:0008004)

Complex: Predicted complex EFCAB7-IQCE-RFFL-RNF34 and others
Complex Portal accession: CPX-22890